Organism: Photobacterium halotolerans. Proteins placed by automatic annotation (unreviewed entries).

Member: phosphatidylglycerol--prolipoprotein diacylglyceryl transferase (EC 2.5.1.145). Genes: lgt (KY46_02465, A0A0F5VHN0)
  L-cysteinyl-[prolipoprotein] + a 1,2-diacyl-sn-glycero-3-phospho-(1'-sn-glycerol) = an S-1,2-diacyl-sn-glyceryl-L-cysteinyl-[prolipoprotein] + sn-glycerol 1-phosphate + H(+) [RHEA:56712]

Pathway: lipoprotein biosynthesis (diacylglyceryl transfer) (protein modification) in Photobacterium halotolerans.
